Peptidoglycan biosynthesis in Alteraurantiacibacter buctensis

Class: Cell wall biogenesis. Proteins placed by automatic annotation (unreviewed entries).

Member: D-alanine--D-alanine ligase (EC 6.3.2.4). Genes: ddl (GRI99_14295, A0A844Z1E1)
  2 D-alanine + ATP = D-alanyl-D-alanine + ADP + phosphate + H(+) [RHEA:11224]
Member: UDP-N-acetylmuramate dehydrogenase (EC 1.3.1.98). Genes: murB (GRI99_14290, A0A844Z0W7)
  UDP-N-acetyl-alpha-D-muramate + NADP(+) = UDP-N-acetyl-3-O-(1-carboxyvinyl)-alpha-D-glucosamine + NADPH + H(+) [RHEA:12248]
Member: glutamate racemase (EC 5.1.1.3). Genes: murI (GRI99_12425, A0A844Z149)
  L-glutamate = D-glutamate [RHEA:12813]
Member: UDP-N-acetylmuramoyl-L-alanine--D-glutamate ligase (EC 6.3.2.9). Genes: murD (GRI99_14270, A0A844Z0L2)
  UDP-N-acetyl-alpha-D-muramoyl-L-alanine + D-glutamate + ATP = UDP-N-acetyl-alpha-D-muramoyl-L-alanyl-D-glutamate + ADP + phosphate + H(+) [RHEA:16429]
Member: UDP-N-acetylmuramate--L-alanine ligase (EC 6.3.2.8). Genes: murC (GRI99_14285, A0A844YZ20)
  UDP-N-acetyl-alpha-D-muramate + L-alanine + ATP = UDP-N-acetyl-alpha-D-muramoyl-L-alanine + ADP + phosphate + H(+) [RHEA:23372]
Member: UDP-N-acetylmuramoyl-L-alanyl-D-glutamate--2,6-diaminopimelate ligase (EC 6.3.2.13). Genes: murE (GRI99_14255, A0A844Z4M7)
  UDP-N-acetyl-alpha-D-muramoyl-L-alanyl-D-glutamate + meso-2,6-diaminopimelate + ATP = UDP-N-acetyl-alpha-D-muramoyl-L-alanyl-gamma-D-glutamyl-meso-2,6-diaminopimelate + ADP + phosphate + H(+) [RHEA:23676]
Member: peptidoglycan glycosyltransferase (EC 2.4.99.28). Genes: GRI99_00845 (A0A844YT31), GRI99_11780 (A0A844Z1I5), mtgA (GRI99_16850, A0A844Z1S3), GRI99_13610 (A0A844Z1V0), rodA (GRI99_10900, A0A844Z2L0)
  [GlcNAc-(1->4)-Mur2Ac(oyl-L-Ala-gamma-D-Glu-L-Lys-D-Ala-D-Ala)](n)-di-trans,octa-cis-undecaprenyl diphosphate + beta-D-GlcNAc-(1->4)-Mur2Ac(oyl-L-Ala-gamma-D-Glu-L-Lys-D-Ala-D-Ala)-di-trans,octa-cis-undecaprenyl diphosphate = [GlcNAc-(1->4)-Mur2Ac(oyl-L-Ala-gamma-D-Glu-L-Lys-D-Ala-D-Ala)](n+1)-di-trans,octa-cis-undecaprenyl diphosphate + di-trans,octa-cis-undecaprenyl diphosphate + H(+) [RHEA:23708]
Member: UDP-N-acetylmuramoyl-tripeptide--D-alanyl-D-alanine ligase (EC 6.3.2.10). Genes: murF (GRI99_14260, A0A844Z278)
  D-alanyl-D-alanine + UDP-N-acetyl-alpha-D-muramoyl-L-alanyl-gamma-D-glutamyl-meso-2,6-diaminopimelate + ATP = UDP-N-acetyl-alpha-D-muramoyl-L-alanyl-gamma-D-glutamyl-meso-2,6-diaminopimeloyl-D-alanyl-D-alanine + ADP + phosphate + H(+) [RHEA:28374]
Member: phospho-N-acetylmuramoyl-pentapeptide-transferase (EC 2.7.8.13). Genes: mraY (GRI99_14265, A0A844YWT0)
  UDP-N-acetyl-alpha-D-muramoyl-L-alanyl-gamma-D-glutamyl-meso-2,6-diaminopimeloyl-D-alanyl-D-alanine + di-trans,octa-cis-undecaprenyl phosphate = di-trans,octa-cis-undecaprenyl diphospho-N-acetyl-alpha-D-muramoyl-L-alanyl-D-glutamyl-meso-2,6-diaminopimeloyl-D-alanyl-D-alanine + UMP [RHEA:28386]
Member: undecaprenyldiphospho-muramoylpentapeptide beta-N-acetylglucosaminyltransferase (EC 2.4.1.227). Genes: murG (GRI99_14280, A0A844Z0C8)
  di-trans,octa-cis-undecaprenyl diphospho-N-acetyl-alpha-D-muramoyl-L-alanyl-D-glutamyl-meso-2,6-diaminopimeloyl-D-alanyl-D-alanine + UDP-N-acetyl-alpha-D-glucosamine = di-trans,octa-cis-undecaprenyl diphospho-[N-acetyl-alpha-D-glucosaminyl-(1->4)]-N-acetyl-alpha-D-muramoyl-L-alanyl-D-glutamyl-meso-2,6-diaminopimeloyl-D-alanyl-D-alanine + UDP + H(+) [RHEA:31227]
Other members. Genes: GRI99_08335 (A0A844YXE6), amj (GRI99_10495, A0A844Z026), GRI99_17275 (A0A844Z203), GRI99_11050 (A0A844Z2P3), murJ (GRI99_17370, A0A844Z462), GRI99_16515 (A0A844Z603)
